Lysine biosynthesis in Aquicella siphonis SGT-108

Genome GCF_902459485.1 (Gammaproteobacteria); 9 of 12 orthologous groups present.

- MetL1, Aspartate kinase (COG0527; EC 2.7.2.4): AQULUS_RS07680 (WP_148339486.1, 415 aa)
  L-aspartate + ATP = 4-phospho-L-aspartate + ADP
- Asd, Aspartate-semialdehyde dehydrogenase (COG0136; EC 1.2.1.11): AQULUS_RS05745 (WP_148339135.1, 339 aa)
  L-aspartate 4-semialdehyde + phosphate + NADP(+) = 4-phospho-L-aspartate + NADPH + H(+)
- DapA, 4-hydroxy-tetrahydrodipicolinate synthase (COG0329; EC 4.3.3.7): AQULUS_RS07945 (WP_148339529.1, 291 aa)
  L-aspartate 4-semialdehyde + pyruvate = (2S,4S)-4-hydroxy-2,3,4,5-tetrahydrodipicolinate + H2O + H(+)
- DapB, 4-hydroxy-tetrahydrodipicolinate reductase (COG0289; EC 1.17.1.8): AQULUS_RS10055 (WP_148340019.1, 245 aa)
  (1) (S)-2,3,4,5-tetrahydrodipicolinate + NAD(+) + H2O = (2S,4S)-4-hydroxy-2,3,4,5-tetrahydrodipicolinate + NADH + H(+). (2) (S)-2,3,4,5-tetrahydrodipicolinate + NADP(+) + H2O = (2S,4S)-4-hydroxy-2,3,4,5-tetrahydrodipicolinate + NADPH + H(+)
- DapD, Tetrahydrodipicolinate N-succinyltransferase (COG2171; EC 2.3.1.117): AQULUS_RS07245 (WP_148340308.1, 274 aa)
  (S)-2,3,4,5-tetrahydrodipicolinate + succinyl-CoA + H2O = (S)-2-succinylamino-6-oxoheptanedioate + CoA
- DapF, Diaminopimelate epimerase (COG0253; EC 5.1.1.7): AQULUS_RS10870 (WP_148340164.1, 289 aa)
  (2S,6S)-2,6-diaminopimelate = meso-2,6-diaminopimelate
- LysA, Diaminopimelate decarboxylase (COG0019; EC 4.1.1.20): AQULUS_RS12535 (WP_148340613.1, 432 aa), AQULUS_RS12790 (WP_148340713.1, 419 aa)
  meso-2,6-diaminopimelate + H(+) = L-lysine + CO2
- LysX, LysW-2-aminoadipate ligase (COG0189; EC 6.3.2.43): AQULUS_RS00715 (WP_148337658.1, 302 aa), AQULUS_RS01815 (WP_148338065.1, 316 aa)
  [amino-group carrier protein]-C-terminal-L-glutamate + L-2-aminoadipate + ATP = [amino-group carrier protein]-C-terminal-N-(1,4-dicarboxybutan-1-yl)-L-glutamine + ADP + phosphate + H(+)
- Saccharopine reductase, EC 1.5.1.10 (COG1748): AQULUS_RS00575 (WP_148337606.1, 361 aa), AQULUS_RS01165 (WP_148337830.1, 367 aa)
Not found in this genome: AbgB (COG1473), ARO8 (COG1167), Lys2b (COG3320)
